MapMan bin: Vesicle trafficking > post-Golgi trafficking > vesicle tethering > RAB-GTPase activities > A-class RAB GTPase
Species: Triticum aestivum
Database: MapMan bin assignment (PLAZA 5.0)
Identifier: 22.3.4.1.1
Parent bin: Vesicle trafficking > post-Golgi trafficking > vesicle tethering > RAB-GTPase activities

Genes assigned to this bin (49):
LOC123042467, LOC123051955, LOC123061716, LOC123062057, LOC123062595, LOC123068346, LOC123070783, LOC123071414, LOC123078765, LOC123079171, LOC123079752, LOC123087676, LOC123103302, LOC123103427, LOC123103508, LOC123104497, LOC123105710, LOC123111615, LOC123111724, LOC123112784, LOC123114039, LOC123114263, LOC123117625, LOC123117867, LOC123120992,
LOC123121279, LOC123122261, LOC123123532, LOC123123750, LOC123145996, LOC123147963, LOC123151615, LOC123155890, LOC123156833, LOC123158940, LOC123159129, LOC123164695, LOC123165079, LOC123166238, LOC123167839, LOC123179835, LOC123180848, LOC123180901, LOC123183114, LOC123185380, LOC123187835, LOC543164, TraesCS2B03G0434500, TraesCS3B03G0704600
